Organism: Streptomyces sedi. Proteins placed by automatic annotation (unreviewed entries).

Member: tRNA (guanine(46)-N(7))-methyltransferase (EC 2.1.1.33). Genes: trmB (FH715_08250, A0A5C4VA60)
  guanosine(46) in tRNA + S-adenosyl-L-methionine = N(7)-methylguanosine(46) in tRNA + S-adenosyl-L-homocysteine [RHEA:42708]

Pathway: N(7)-methylguanine-tRNA biosynthesis (trna modification) in Streptomyces sedi.
